UMP biosynthesis via salvage pathway in Aptenodytes forsteri

Class: Pyrimidine metabolism. Proteins placed by automatic annotation (unreviewed entries).

Sub-pathway: UMP from uridine
Step 1 of 1: uridine/cytidine kinase (EC 2.7.1.48). Genes: AS27_15728 (A0A087QQF8), AS27_07174 (A0A087R7T7)
  uridine + ATP = UMP + ADP + H(+) [RHEA:16825]
  cytidine + ATP = CMP + ADP + H(+) [RHEA:24674]
Step 1 of 1: uridine/cytidine kinase (EC 2.7.1.48). Genes: AS27_10824 (A0A087QRN6), AS27_01617 (A0A087RGZ5)
  cytidine + ATP = CMP + ADP + H(+) [RHEA:24674]
  uridine + ATP = UMP + ADP + H(+) [RHEA:16825]

Sub-pathway: uracil from uridine (phosphorylase route)
Step 1 of 1: uridine phosphorylase (EC 2.4.2.3); pyrimidine-nucleoside phosphorylase (EC 2.4.2.2). Genes: AS27_03824 (A0A087QQ80), AS27_04676 (A0A087R0W3)
  uridine + phosphate = alpha-D-ribose 1-phosphate + uracil [RHEA:24388]
